MapMan bin: Cellular respiration > oxidative phosphorylation > NADH dehydrogenase complex > non-core modules > component NduFS4
Species: Durio zibethinus
Database: MapMan bin assignment (PLAZA 5.0)
Identifier: 2.4.1.4.3
Parent bin: Cellular respiration > oxidative phosphorylation > NADH dehydrogenase complex > non-core modules

Genes assigned to this bin (3):
- Duzib147G0123
- Duzib093G0478
- Duzib264G0522
